Trehalose biosynthesis in Jejuibacter calystegiae

Class: Glycan biosynthesis. Proteins placed by automatic annotation (unreviewed entries).

Member: alpha,alpha-trehalose-phosphate synthase (UDP-forming) (EC 2.4.1.15). Genes: otsA (FEM41_20560, A0A4V1G846)
  D-glucose 6-phosphate + UDP-alpha-D-glucose = alpha,alpha-trehalose 6-phosphate + UDP + H(+) [RHEA:18889]
Member: trehalose-phosphatase (EC 3.1.3.12). Genes: otsB (FEM41_20565, A0A4P8YPG1)
  alpha,alpha-trehalose 6-phosphate + H2O = alpha,alpha-trehalose + phosphate [RHEA:23420]
